One subsystem of 1776387.3 (emmamglass/ProbioticsAndWomensHealth), a genome-scale metabolic model of Peptoniphilus raoultii: 9 reactions and 14 genes.
The model file names no subsystems; reactions are grouped by the subsystem or pathway that their identifiers have in BiGG, VMH, KEGG or MetaCyc, so a group may be only a fragment of its pathway.
Identifiers like bcf:bcf_13095 are KEGG genes, often of other species, which seem to stand in for this genome's matching genes.

1. Glycerophosphodiester phosphodiesterase (Glycerophosphoethanolamine), EC 3.1.4.2, 3.1.4.46
   Glycerophosphoethanolamine + H2O -> Glycerol-3-phosphate + Aminoethanol + H+  (cytosol)
   Genes: bcf:bcf_13095 or bpro:PMF13cell1_04834

2. CDPdiacylglycerol:sn-glycerol-3-phosphate 3-phosphatidyltransferase, EC 2.7.8.5
   CDP-diacylglycerol + Glycerol-3-phosphate <-> CMP + H+ + Phosphatidylglycerophosphate  (cytosol)
   Genes: ped:ING2D1G_0786

3. Phosphatidylglycerophosphate phosphohydrolase, EC 3.1.3.27
   Phosphatidylglycerophosphate + H2O <-> Phosphate + Phosphatidylglycerol  (cytosol)
   Genes: bpu:BPUM_1917 or pvo:PVOR_22114

4. cardiolipin synthase, EC 2.7.8.-
   2 Phosphatidylglycerol <-> Cardiolipin + Glycerol  (cytosol)
   Genes: phar:NCTC13077_00190 or bmur:ABE28_023135 or anr:Ana3638_18280

5. 1.1.1.8-RXN, EC 1.1.1.94
   NAD + Glycerol-3-phosphate <-> NADH + H+ + Glycerone-phosphate  (cytosol)
   Genes: phar:NCTC13077_00886

6. Glycerol-3-Phosphate Dehydrogenase (Nad(P)+)-(Nadp), EC 1.1.1.94
   NADP + Glycerol-3-phosphate <-> NADPH + H+ + Glycerone-phosphate  (cytosol)
   Genes: phar:NCTC13077_00886

7. Sn-Glycero-3-Phosphocholine Glycerophosphohydrolase, EC 3.1.4.2, 3.1.4.46
   Glycerophosphocholine + H2O -> Choline + H+ + Glycerol-3-phosphate  (cytosol)
   Genes: bcf:bcf_13095 or bpro:PMF13cell1_04834

8. Phsophatidyl-L-serine carboxy-lyase, EC 4.1.1.65
   ps_BS + H+ <-> Phosphatidylethanolamine + CO2  (cytosol)
   Genes: lbj:LBJ_1632 or lwl:FHG68_12300 or lbl:LBL_1850 or lst:LSS_02669

9. CTP:phosphatidate cytidyltransferase, EC 2.7.7.41
   CTP + 1,2-diacyl-sn-glycerol 3-phosphate <-> PPi + CDP-diacylglycerol  (cytosol)
   Genes: phar:NCTC13077_00842

Genes: phar:NCTC13077_00190, bmur:ABE28_023135, anr:Ana3638_18280, bcf:bcf_13095, bpro:PMF13cell1_04834, bpu:BPUM_1917, pvo:PVOR_22114, ped:ING2D1G_0786, lbj:LBJ_1632, lwl:FHG68_12300, lbl:LBL_1850, lst:LSS_02669, phar:NCTC13077_00886, phar:NCTC13077_00842

Subsystem: Glycerophospholipid metabolism